Predicted complex NEFH-NEFM
Organism: Homo sapiens
Complex Portal accession: CPX-24957

Components:
1. NEFM (Neurofilament medium polypeptide, UniProt P07197)
2. NEFH (Neurofilament heavy polypeptide, UniProt P12036)

hu.MAP: huMAP3_06794.1
Evidence: machine learning method evidence used in automatic assertion (ECO:0008004)